beta-Lactam resistance - Burkholderia anthina
KEGG pathway bann01501
Organism: Burkholderia anthina (Prokaryotes > Bacteria > Betaproteobacteria > Burkholderia)
The steps and any description are KEGG's general ones. This genome's genes are matched to them by orthology.
Only part of this genome's gene assignments is listed here.
Class: Human Diseases > Drug resistance: antimicrobial

The beta-lactam antibiotics are the most widely used group of antibiotics, which exert their effect by interfering with the structural crosslinking of peptidoglycans in bacterial cell walls. Over the past decades, a rapid increase in the number of beta-lactam-resistant clinical isolates is observed. Bacterial resistance to beta-lactam antibiotics can be achieved by any of the following strategies: producing inactivating enzymes called beta-lactamases, altering the beta-lactam targets of penicillin-binding proteins (PBPs), reducing transport of beta-lactams into the periplasmic space via changes in porins, and using the mechanisms for exclusion of beta-lactams by way of efflux pumps. Resistance may result from intrinsic properties of organisms, through gene mutations, and through plasmid- and transposon-specified genes.

Interactions and regulation (reference wiring, genes placed by orthology)
Key: -> activation, -| inhibition, => induced expression, =| repressed expression, --- binding, -+- dissociation, ..> indirect effect, -/- lost interaction, ... state change.
bla -| beta-Lactam antibiotics
beta-Lactam antibiotics -| mrdA; JFN94_02495 [ftsI]; JFN94_00240 [oprM] group (JFN94_00240 [oprM], JFN94_08245 [oprM], JFN94_13375 [oprM], JFN94_27815 [oprM])
beta-Lactam antibiotics -> JFN94_17760 [oppA] group (JFN94_17760 [oppA], JFN94_17755 [oppB], JFN94_17750 [oppC], JFN94_17745 [oppD], JFN94_17740 [oppF]) (indirect effect)
JFN94_17760 [oppA] group -> nagZ (indirect effect)

Genes
nagZ (JFN94_05520): beta-N-acetylhexosaminidase [K01207; EC 3.2.1.52]
JFN94_02495: penicillin-binding protein 2 [K03587; EC 3.4.16.4]
mrdA (JFN94_15925): penicillin-binding protein 2 [K05515; EC 3.4.16.4]
JFN94_17740: ATP-binding cassette domain-containing protein [K10823]
JFN94_17760: peptide ABC transporter substrate-binding protein [K15580]
JFN94_17755: ABC transporter permease subunit [K15581]
JFN94_17750: ABC transporter permease subunit [K15582]
JFN94_17745: ABC transporter ATP-binding protein [K15583]
bla (JFN94_27065): class A beta-lactamase [K17836; EC 3.5.2.6]
JFN94_00240: efflux transporter outer membrane subunit [K18139]
JFN94_08245: efflux transporter outer membrane subunit [K18139]
JFN94_13375: efflux transporter outer membrane subunit [K18139]
JFN94_27815: efflux transporter outer membrane subunit [K18139]
